Glycerol fermentation in Zygosaccharomyces mellis

Class: Polyol metabolism. Proteins placed by automatic annotation (unreviewed entries).

Sub-pathway: glycerone phosphate from glycerol (oxidative route)
Step 2 of 2: glycerone kinase (EC 2.7.1.29); triokinase (EC 2.7.1.28). Genes: DAK1 (ZYGM_001536, A0A4C2E9C3)
  dihydroxyacetone + ATP = dihydroxyacetone phosphate + ADP + H(+) [RHEA:15773]
  D-glyceraldehyde + ATP = D-glyceraldehyde 3-phosphate + ADP + H(+) [RHEA:13941]
